# RNA biosynthesis > RNA polymerase II-dependent transcription > transcription initiation > TFIIe basal transcription factor heterodimer

Organism: Oryza brachyantha
Source: MapMan bin assignment (PLAZA 5.0)

RNA biosynthesis > RNA polymerase II-dependent transcription > transcription initiation > TFIIe basal transcription factor heterodimer > subunit alpha (1):
OB08G19940

RNA biosynthesis > RNA polymerase II-dependent transcription > transcription initiation > TFIIe basal transcription factor heterodimer > subunit beta (2):
OB03G15720 OB10G16970

Identifier: 15.3.3.3
Parent bin: RNA biosynthesis > RNA polymerase II-dependent transcription > transcription initiation
Child terms with annotated genes: RNA biosynthesis > RNA polymerase II-dependent transcription > transcription initiation > TFIIe basal transcription factor heterodimer > subunit alpha (1); RNA biosynthesis > RNA polymerase II-dependent transcription > transcription initiation > TFIIe basal transcription factor heterodimer > subunit beta (2)
